Organism: Alkanindiges hydrocarboniclasticus. Proteins placed by automatic annotation (unreviewed entries).

Sub-pathway: KDO(2)-lipid A from CMP-3-deoxy-D-manno-octulosonate and lipid IV(A)
Step 3 of 4: Kdo2-lipid IVA acyltransferase (EC 2.3.1.241). Genes: lpxL (BKE30_01015, A0A1S8CZ23)
  an alpha-Kdo-(2->4)-alpha-Kdo-(2->6)-lipid IVA + a fatty acyl-[ACP] = an alpha-Kdo-(2->4)-alpha-Kdo-(2->6)-(acyl)-lipid IVA + holo-[ACP] [RHEA:69396]

Not placed at a step:
Other members. Genes: acpP (BKE30_00690, A0A1S8CXK5)

Pathway: KDO(2)-lipid A biosynthesis (glycolipid biosynthesis) in Alkanindiges hydrocarboniclasticus.
